Organism: Paenibacillus popilliae ATCC 14706. Proteins placed by automatic annotation (unreviewed entries).

Sub-pathway: 5-aminolevulinate from L-glutamyl-tRNA(Glu)
Step 1 of 2: glutamyl-tRNA reductase (EC 1.2.1.70). Genes: hemA (PPOP_0755, M9LG22)
  (S)-4-amino-5-oxopentanoate + tRNA(Glu) + NADP(+) = L-glutamyl-tRNA(Glu) + NADPH + H(+) [RHEA:12344]
Step 2 of 2: glutamate-1-semialdehyde 2,1-aminomutase (EC 5.4.3.8). Genes: hemL (PPOP_1733, M9LPD1), hemL (PPOP_0749, M9LYW7)
  (S)-4-amino-5-oxopentanoate = 5-aminolevulinate [RHEA:14265]

Sub-pathway: coproporphyrinogen-III from 5-aminolevulinate
Step 1 of 4: porphobilinogen synthase (EC 4.2.1.24). Genes: PPOP_0751 (M9LMK4)
  2 5-aminolevulinate = porphobilinogen + 2 H2O + H(+) [RHEA:24064]
Step 4 of 4: uroporphyrinogen decarboxylase (EC 4.1.1.37). Genes: hemE (PPOP_3367, M9LCQ5)
  uroporphyrinogen III + 4 H(+) = coproporphyrinogen III + 4 CO2 [RHEA:19865]

Pathway: protoporphyrin-IX biosynthesis (porphyrin-containing compound metabolism) in Paenibacillus popilliae ATCC 14706.
